Thiamine metabolism - Ferruginibacter albus
KEGG pathway fei00730
Organism: Ferruginibacter albus (Prokaryotes > Bacteria > Bacteroidota > Ferruginibacter)
Projected from a reference pathway through KEGG orthologs, so not all of it need apply to this organism.
Class: Metabolism > Metabolism of cofactors and vitamins

Reactions
* Thiamin monophosphate => Thiamin diphosphate. ATP + Thiamin monophosphate <=> ADP + Thiamin diphosphate (R00617, EC 2.7.4.16). Catalysed by thiamine-monophosphate kinase: thiL (K9M53_15615).
* Thiamin monophosphate => Thiamine. Thiamin monophosphate + H2O <=> Thiamine + Orthophosphate (R02135, EC 3.1.3.100). Catalysed by ribosome biogenesis GTPase / thiamine phosphate phosphatase: rsgA (K9M53_13970).
* Thiamin diphosphate => Thiamin monophosphate. Thiamin diphosphate + H2O <=> Thiamin monophosphate + Orthophosphate (R00615, EC 3.6.1.-). Catalysed by ribosome biogenesis GTPase / thiamine phosphate phosphatase: rsgA.
* Thiamin diphosphate => Thiamin triphosphate. Thiamin diphosphate + ADP <=> Thiamin triphosphate + AMP (R11319, EC 2.7.4.3). Catalysed by adenylate kinase: K9M53_15840.
* Thiamine => 5-(2-Hydroxyethyl)-4-methylthiazole. Thiamine + Pyridine <=> Heteropyrithiamine + 5-(2-Hydroxyethyl)-4-methylthiazole (R02863, EC 2.5.1.2). Catalysed by thiamine pyridinylase: K9M53_05980.
* D-Glyceraldehyde 3-phosphate + Pyruvate => 1-Deoxy-D-xylulose 5-phosphate. Pyruvate + D-Glyceraldehyde 3-phosphate <=> 1-Deoxy-D-xylulose 5-phosphate + CO2 (R05636, EC 2.2.1.7). Catalysed by 1-deoxy-D-xylulose-5-phosphate synthase: dxs (K9M53_14595).
* [Enzyme]-cysteine + L-Cysteine => [Enzyme]-S-sulfanylcysteine. [Enzyme]-cysteine + L-Cysteine <=> [Enzyme]-S-sulfanylcysteine + L-Alanine (R07460, EC 2.8.1.7). Catalysed by cysteine desulfurase: K9M53_09785, K9M53_13870.
